Platelet degranulation

Organism: Drosophila melanogaster
Source: Reactome R-DME-114608; GO: platelet degranulation (GO:0002576)

Inferred computationally, by protein orthology, from the curated human pathway; names of forms and residue numbers follow that pathway's proteins.

References, PMID: 14630798, 23805129

Parent pathway: Response to elevated platelet cytosolic Ca2+

Steps (the source gives no order):

Reaction 1: Surface deployment of platelet alpha granule membrane components
Inputs: Platelet alpha granule membrane components that are released on degranulation [platelet alpha granule membrane]
Outputs: Platelet alpha granule membrane components that are released on degranulation [plasma membrane]
Where:
  Platelet alpha granule membrane components that are released on degranulation = any of Alpha IIb Beta 3 Integrin, Homologues of CD36, Tsp96F, Homologues of SELP, Appl(32-763), Homologues of PCDH7, CG12604 (CG32264), TMX3, CYB5R1 (CG5946), Tep2, LHFPL2 (CG3770), btsz(1-671)
  Alpha IIb Beta 3 Integrin = complex of if(32--1), Homologues of ITGB3(27-?)
  Homologues of ITGB3(27-?) = any of mys(27--1), Itgbn(27--1)
  Homologues of CD36 = any of dsb, pes, Snmp2, crq, ninaD, CD36 (CG40006), bez (CG3829), Snmp1, CD36 (CG10345), CD36 (CG31741), CD36 (CG7227), santa-maria, emp, cg2736
  Homologues of SELP = any of SELP (CG9095), Hasp(42-830), hig(42-830)
  Homologues of PCDH7 = any of Cad96Cb, Cad87A
References, PMID: 8467233

Reaction 2: Release of platelet secretory granule components
Inputs: Homologues of TF [secretory granule lumen]
Outputs: Homologues of apoTF [extracellular region]
Where:
  Homologues of TF = any of TF (Tsf3), TF (Tsf2), TF (Tsf1)
  Homologues of apoTF = any of apoTF (Tsf3), apoTF (Tsf2), apoTF (Tsf1)
References, PMID: 14630798

Reaction 3: Release of platelet cytosolic components
Inputs: Platelet releasate cytosolic proteins [cytosol]
Outputs: Platelet releasate cytosolic proteins [extracellular region]
Where:
  Platelet releasate cytosolic proteins = any of Homologues of CALM1, PLEK (CG32982), Vinc(1-1134), flr, SOD1 (Sod3), BRPF3 (Br140), Homologues of POTEKP, vig2, cher, rhea, Rop(1-593), AnxB10(2-320), Homologues of TAGLN2, MANF
  Homologues of CALM1 = any of CALM1 (TpnC41C), CALM1 (TpnC47D), CALM1 (TpnC73F), azot, TpnC4, CALM1 (CG31960), TpnC25D
  Homologues of POTEKP = any of Act42A(1-375), Act79B(1-375), Act87E(1-375), Act5C(1-375), Act57B(1-375), Act88F(1-375)
  Homologues of TAGLN2 = any of Mp20(2-199), TAGLN2 (CG5023)
References, PMID: 14630798

Reaction 4: Surface deployment of platelet dense granule membrane components
Inputs: Platelet dense granule membrane components [platelet dense granule membrane]
Outputs: Platelet dense granule membrane components [plasma membrane]
Where:
  Platelet dense granule membrane components = any of Homologues of LAMP2, Tsp29Fa, Homologues of SELP, Rab27(2-218)
  Homologues of LAMP2 = any of LAMP2 (CG32225), Lamp1(29-410)
References, PMID: 1435334, 8743190, 1377048

Reaction 5: ABCC4 accumulation of dense granule contents
Inputs: ATP [cytosol] + H2O [cytosol] + ADP [cytosol]
Outputs: Pi [cytosol] + ADP [platelet dense granule lumen] + H+ [cytosol]
Catalyst: Homologues of ABCC4 [platelet dense granule membrane], ABC-type transporter activity
Where:
  Homologues of ABCC4 = any of Mrp5(1-1325), ABCC4 (l(2)03659), ABCC4 (CG9270), ABCC4 (CG31793), rdog(1-1325), ABCC4 (CG11898), Mrp4(1-1325), ABCC4 (CG31792), ABCC4 (CG7627), ABCC4 (CG10505)
References, PMID: 18353444, 15297306

Reaction 6: Exocytosis of platelet dense granule content
Inputs: Platelet dense granule content [platelet dense granule lumen]
Outputs: Platelet dense granule content [extracellular region]
Where:
  Platelet dense granule content = any of ADP, ATP, Ca2+, GDP, GTP, Mg2+, Pi, PPi, 5HT, Tango10, Homologues of SERPINA4, Homologues of APOH, Cdc37, Homologues of CTSW, polyP
  5HT = serotonin(1+)
  Homologues of SERPINA4 = any of Spn43Ab(21-427), Spn28Da(21-427), Spn53F(21-427), Spn43Aa(21-427), Spn42Dd(21-427), Spn43Ad(21-427), Spn42De(21-427), Spn38F(21-427), Spn28F(21-427), Spn28Db(21-427), Spn28B(21-427), Acp76A(21-427)
  Homologues of APOH = any of APOH (CG9095), Hasp(20-345), hig(20-345)
  Homologues of CTSW = any of CtsK2, CtsL2, CtsF
  polyP = polyphosphate
References, PMID: 1435334, 4132863, 4809565, 4426930, 19073150

Reaction 7: Exocytosis of platelet alpha granule contents
Inputs: Platelet alpha granule contents [platelet alpha granule lumen]
Outputs: Platelet alpha granule contents [extracellular region]
Where:
  Platelet alpha granule contents = any of SPARC(18-303), Homologues of SERPINE1, TGF beta, Appl(18-770), Homologues of SERPINA1, Homologues of SERPING1, PDGF dimer, cue(23-1207), Homologues of SERPINF2, Alpha actinins, F13A1(1-732) (Tg), ALDOA (Ald1), THBS1 trimer, ISLR (CG18480), Homologues of SERPINA3, QSOX1, Mic26-27, Homologues of FERMT3, NHLRC2 (CG12547), SCCPDH (CG2604), GTPBP2 (CG2017), OLA1 (CG1354), cyri (CG32066), MAGE(2-606), Homologues of TOR4A
  Homologues of SERPINE1 = any of Dmel\CG43366(24-402), Spn42Db(24-402), Spn42Dc(24-402), Spn77Ba(24-402), Spn75F(24-402), Spn55B(24-402), nec(24-402), Spn47C(24-402), Spn42Da(24-402), Spn27A(24-402), Spn100A(24-402), Spn88Eb(24-402), Spn88Ea(24-402), Spn85F(24-402), Spn31A(24-402), Spn77Bc(24-402), Spn77Bb(24-402)
  TGF beta = any of dpp(30-278), Homologues of LEFTY2
  Homologues of LEFTY2 = any of gbb(77-366), scw(77-366)
  Homologues of SERPINA1 = any of Spn43Ab(25-418), Spn28Da(25-418), Spn53F(25-418), Spn43Aa(25-418), Spn42Dd(25-418), Spn43Ad(25-418), Spn42De(25-418), Spn38F(25-418), Spn28F(25-418), Spn28Db(25-418), Spn28B(25-418), Acp76A(25-418)
  Homologues of SERPING1 = any of Dmel\CG43366(23-500), Spn42Db(23-500), Spn42Dc(23-500), Spn77Ba(23-500), Spn75F(23-500), Spn55B(23-500), nec(23-500), Spn47C(23-500), Spn42Da(23-500), Spn27A(23-500), Spn100A(23-500), Spn88Eb(23-500), Spn88Ea(23-500), Spn85F(23-500), Spn31A(23-500), Spn77Bc(23-500), Spn77Bb(23-500)
  PDGF dimer = any of PDGF A homodimer, PDGF AB heterodimer, PDGF B homodimer
  PDGF A homodimer = complex of 2 Pvf1(87-211)
  PDGF AB heterodimer = complex of Pvf1(21-81), Pvf1(87-211)
  PDGF B homodimer = complex of 2 Pvf1(21-81)
  Homologues of SERPINF2 = any of Dmel\CG43366(40-491), Spn42Db(40-491), Spn42Dc(40-491), Spn77Ba(40-491), Spn75F(40-491), Spn55B(40-491), nec(40-491), Spn47C(40-491), Spn42Da(40-491), Spn27A(40-491), Spn100A(40-491), Spn88Eb(40-491), Spn88Ea(40-491), Spn85F(40-491), Spn31A(40-491), Spn77Bc(40-491), Spn77Bb(40-491)
  Alpha actinins = any of Homologues of ACTN1, ACTN2, Homologues of ACTN4
  Homologues of ACTN1 = any of ACTN1, ACTN1 (Dys)
  Homologues of ACTN4 = any of ACTN4, ACTN4 (Dys)
  THBS1 trimer = complex of 3 Homologues of THBS1
  Homologues of THBS1 = any of tmn (CG9297)(19-1170), Tsp(19-1170)
  Homologues of SERPINA3 = any of Spn43Ab(24-423), Spn28Da(24-423), Spn53F(24-423), Spn43Aa(24-423), Spn42Dd(24-423), Spn43Ad(24-423), Spn42De(24-423), Spn38F(24-423), Spn28F(24-423), Spn28Db(24-423), Spn28B(24-423), Acp76A(24-423)
  Homologues of FERMT3 = any of Fit2, Fit1(1-667)
  Homologues of TOR4A = any of TOR4A (Torsin), TOR4A (CG4880)
References, PMID: 17962514, 6603475, 5084810, 6457647, 287022, 14630798, 15790929, 47244, 59727, 6414553, 6459901, 9684805, 6338048, 8467233, 23640497, 1737102, 5789664, 444675, 8514871, 3965505, 7306699, 6946465, 3457014, 2110384, 2752154, 2531289, 501196

Reaction 8: Exocytosis of Proactivator polypeptide
Inputs: PSAP,CHID1 [lysosomal lumen]
Outputs: PSAP,CHID1 [extracellular region]
Where:
  PSAP,CHID1 = any of Sap-r(60-142), CHID1 (CG8460)
References, PMID: 14630798

Genes (134): Acp76A, Act42A, Act57B, Act5C, Act79B, Act87E, Act88F, Actn, Ald1, AnxB10, Appl, Br140, CG10345, CG10505, CG11898, CG12547, CG1354, CG18480, CG2017, CG2604, CG2736, CG31741, CG31792, CG31793, CG31960, CG32066, CG32225, CG32264, CG32982, CG3770, CG3829, CG40006, CG43366, CG4880, CG5023, CG5946, CG7227, CG7627, CG8460, CG9095, CG9270, CG9297, Cad87A, Cad96Cb, Cdc37, CtsF, CtsK2, CtsL2, Dys, Fit1, Fit2, Hasp, Itgbn, Lamp1, MAGE, Manf, Mic26-27, Mp20, Mrp4, Mrp5, Pvf1, Qsox1, Rab27, Rop, SPARC, Sap-r, Snmp1, Snmp2, Sod3, Spn100A, Spn27A, Spn28B, Spn28Da, Spn28Db, Spn28F, Spn31A, Spn38F, Spn42Da, Spn42Db, Spn42Dc, Spn42Dd, Spn42De, Spn43Aa, Spn43Ab, Spn43Ad, Spn47C, Spn53F, Spn55B, Spn75F, Spn77Ba, Spn77Bb, Spn77Bc, Spn85F, Spn88Ea, Spn88Eb, Tango10, Tep2, Tg, Tmx3, Torsin, TpnC25D, TpnC4, TpnC41C, TpnC47D, TpnC73F, Tsf1, Tsf2, Tsf3, Tsp, Tsp29Fa, Tsp96F, Vinc, azot, btsz, cher, crq, cue, dpp, dsb, emp, flr, gbb, hig, if, l(2)03659, mys, nec, ninaD, pes, rdog, rhea, santa-maria, scw, vig2